Flp/Tad pili in Anseongella ginsenosidimutans Gsoil 524

Genome GCF_008033235.1 (Bacteroidota); 1 of 12 orthologous groups present.

- TadD, Flp/Tad pilus assembly pilotin TadD, contains TPR repeats (COG5010): FRZ59_RS02220 (WP_132127497.1, 612 aa), FRZ59_RS13425 (WP_132128953.1, 377 aa)
Not found in this genome: CpaA (COG4960), CpaB (COG3745), CpaC (COG4964), CpaE (COG4963), CpaF (COG4962), Flp (COG3847), RcpB (COG6008), TadB (COG4965), TadC (COG2064), TadE (COG4961), TadF (COG6007)
